DTMP biosynthesis via salvage pathway in Salmo trutta

Class: Pyrimidine metabolism. Proteins placed by automatic annotation (unreviewed entries).

Sub-pathway: dTMP from thymine
Step 1 of 2: thymidine phosphorylase (EC 2.4.2.4); pyrimidine-nucleoside phosphorylase (EC 2.4.2.2). Genes: TYMP (A0A674C1S0)
  thymidine + phosphate = 2-deoxy-alpha-D-ribose 1-phosphate + thymine [RHEA:16037]
